Regulon: Jcr4S00562.120 targets
Species: Jatropha curcas
Database: PlantRegMap
Method: promoter scan with the factor's binding motif, no further support

Genes with the motif in their promoter (616):
Jcr4S00001.270, Jcr4S00002.390, Jcr4S00004.210, Jcr4S00007.330, Jcr4S00009.40, Jcr4S00009.50, Jcr4S00022.280, Jcr4S00025.210, Jcr4S00033.280, Jcr4S00037.180, Jcr4S00037.240, Jcr4S00038.140, Jcr4S00045.40, Jcr4S00049.90, Jcr4S00053.120, Jcr4S00057.90, Jcr4S00063.100, Jcr4S00073.60, Jcr4S00096.150, Jcr4S00109.40, Jcr4S00112.210, Jcr4S00116.10, Jcr4S00117.40, Jcr4S00118.50, Jcr4S00135.40,
Jcr4S00137.130, Jcr4S00146.10, Jcr4S00151.130, Jcr4S00154.80, Jcr4S00162.90, Jcr4S00167.60, Jcr4S00183.20, Jcr4S00190.80, Jcr4S00240.270, Jcr4S00241.140, Jcr4S00242.30, Jcr4S00247.90, Jcr4S00254.30, Jcr4S00264.50, Jcr4S00320.60, Jcr4S00342.20, Jcr4S00356.100, Jcr4S00365.60, Jcr4S00377.40, Jcr4S00379.130, Jcr4S00391.10, Jcr4S00392.10, Jcr4S00404.100, Jcr4S00410.40, Jcr4S00414.30,
Jcr4S00421.30, Jcr4S00433.150, Jcr4S00445.50, Jcr4S00468.20, Jcr4S00500.20, Jcr4S00504.50, Jcr4S00524.50, Jcr4S00539.40, Jcr4S00572.30, Jcr4S00577.130, Jcr4S00590.70, Jcr4S00591.80, Jcr4S00633.60, Jcr4S00641.30, Jcr4S00647.110, Jcr4S00656.70, Jcr4S00656.80, Jcr4S00667.60, Jcr4S00670.60, Jcr4S00696.20, Jcr4S00706.100, Jcr4S00716.20, Jcr4S00736.100, Jcr4S00760.70, Jcr4S00761.30,
Jcr4S00794.60, Jcr4S00816.90, Jcr4S00818.100, Jcr4S00835.20, Jcr4S00845.70, Jcr4S00851.80, Jcr4S00911.70, Jcr4S00917.20, Jcr4S00922.60, Jcr4S00938.20, Jcr4S00957.20, Jcr4S01015.50, Jcr4S01051.20, Jcr4S01060.50, Jcr4S01060.60, Jcr4S01101.30, Jcr4S01104.50, Jcr4S01153.40, Jcr4S01166.30, Jcr4S01195.110, Jcr4S01196.50, Jcr4S01199.30, Jcr4S01221.120, Jcr4S01254.30, Jcr4S01269.80,
Jcr4S01313.10, Jcr4S01337.30, Jcr4S01347.50, Jcr4S01456.30, Jcr4S01457.10, Jcr4S01469.40, Jcr4S01504.30, Jcr4S01542.100, Jcr4S01553.10, Jcr4S01554.50, Jcr4S01569.70, Jcr4S01584.30, Jcr4S01597.40, Jcr4S01611.50, Jcr4S01616.50, Jcr4S01630.40, Jcr4S01647.20, Jcr4S01651.40, Jcr4S01664.60, Jcr4S01690.30, Jcr4S01731.10, Jcr4S01741.30, Jcr4S01777.40, Jcr4S01780.10, Jcr4S01791.30,
Jcr4S01833.20, Jcr4S01839.10, Jcr4S01839.30, Jcr4S01839.50, Jcr4S01863.30, Jcr4S01866.70, Jcr4S01870.50, Jcr4S01879.40, Jcr4S01886.10, Jcr4S01886.40, Jcr4S01906.50, Jcr4S01949.30, Jcr4S01982.40, Jcr4S02023.20, Jcr4S02051.10, Jcr4S02095.20, Jcr4S02100.10, Jcr4S02145.70, Jcr4S02161.50, Jcr4S02239.20, Jcr4S02268.20, Jcr4S02314.40, Jcr4S02351.20, Jcr4S02357.60, Jcr4S02370.100,
Jcr4S02370.90, Jcr4S02382.10, Jcr4S02398.10, Jcr4S02414.10, Jcr4S02463.50, Jcr4S02465.20, Jcr4S02527.20, Jcr4S02542.70, Jcr4S02545.40, Jcr4S02548.30, Jcr4S02564.10, Jcr4S02569.20, Jcr4S02624.10, Jcr4S02701.20, Jcr4S02734.80, Jcr4S02745.30, Jcr4S02776.10, Jcr4S02777.70, Jcr4S02781.20, Jcr4S02805.40, Jcr4S02828.20, Jcr4S02838.70, Jcr4S02841.30, Jcr4S02849.70, Jcr4S02885.10,
Jcr4S02965.40, Jcr4S02999.40, Jcr4S03132.30, Jcr4S03141.30, Jcr4S03318.20, Jcr4S03347.10, Jcr4S03384.50, Jcr4S03399.20, Jcr4S03449.50, Jcr4S03466.20, Jcr4S03534.30, Jcr4S03538.10, Jcr4S03585.50, Jcr4S03590.10, Jcr4S03651.10, Jcr4S03665.40, Jcr4S03762.40, Jcr4S03762.50, Jcr4S03799.30, Jcr4S03822.40, Jcr4S03870.20, Jcr4S03902.40, Jcr4S03935.10, Jcr4S04103.20, Jcr4S04118.10,
Jcr4S04139.30, Jcr4S04139.40, Jcr4S04174.20, Jcr4S04296.40, Jcr4S04380.50, Jcr4S04432.40, Jcr4S04461.40, Jcr4S04463.30, Jcr4S04523.50, Jcr4S04523.60, Jcr4S04611.20, Jcr4S04670.40, Jcr4S04706.30, Jcr4S04708.10, Jcr4S04732.50, Jcr4S04913.10, Jcr4S04913.20, Jcr4S04977.20, Jcr4S05003.60, Jcr4S05019.10, Jcr4S05051.10, Jcr4S05074.20, Jcr4S05093.20, Jcr4S05223.20, Jcr4S05228.20,
Jcr4S05308.30, Jcr4S05319.10, Jcr4S05357.20, Jcr4S05379.20, Jcr4S05401.20, Jcr4S05431.30, Jcr4S05465.30, Jcr4S05478.30, Jcr4S05501.30, Jcr4S05501.40, Jcr4S05532.20, Jcr4S05579.20, Jcr4S05612.50, Jcr4S05759.30, Jcr4S05850.20, Jcr4S05851.20, Jcr4S05901.10, Jcr4S05922.30, Jcr4S05922.50, Jcr4S06055.20, Jcr4S06083.30, Jcr4S06238.10, Jcr4S06290.20, Jcr4S06308.40, Jcr4S06311.20,
Jcr4S06344.20, Jcr4S06344.40, Jcr4S06386.10, Jcr4S06460.40, Jcr4S06473.30, Jcr4S06497.30, Jcr4S06557.20, Jcr4S06666.10, Jcr4S06706.20, Jcr4S06763.20, Jcr4S06826.20, Jcr4S06933.10, Jcr4S07020.10, Jcr4S07091.30, Jcr4S07141.20, Jcr4S07157.50, Jcr4S07298.10, Jcr4S07344.20, Jcr4S07583.10, Jcr4S07616.20, Jcr4S07656.20, Jcr4S07673.10, Jcr4S07708.10, Jcr4S07753.10, Jcr4S07833.20,
Jcr4S07954.30, Jcr4S08014.20, Jcr4S08086.10, Jcr4S08110.50, Jcr4S08218.10, Jcr4S08220.40, Jcr4S08230.10, Jcr4S08266.60, Jcr4S08328.10, Jcr4S08331.40, Jcr4S08368.10, Jcr4S08641.20, Jcr4S08726.10, Jcr4S08790.10, Jcr4S08879.10, Jcr4S08899.10, Jcr4S09139.10, Jcr4S09159.10, Jcr4S09279.20, Jcr4S09377.30, Jcr4S09472.20, Jcr4S09531.10, Jcr4S09542.20, Jcr4S09543.30, Jcr4S09586.10,
Jcr4S09601.10, Jcr4S09668.10, Jcr4S09722.30, Jcr4S09752.30, Jcr4S09754.30, Jcr4S09756.40, Jcr4S09782.30, Jcr4S09787.30, Jcr4S09855.20, Jcr4S09865.30, Jcr4S10092.20, Jcr4S10124.10, Jcr4S10365.20, Jcr4S10620.10, Jcr4S10652.40, Jcr4S10696.20, Jcr4S10996.10, Jcr4S11013.20, Jcr4S11091.20, Jcr4S11157.20, Jcr4S11195.10, Jcr4S11494.10, Jcr4S11545.10, Jcr4S11545.20, Jcr4S11581.10,
Jcr4S11591.10, Jcr4S11596.20, Jcr4S11771.20, Jcr4S11781.10, Jcr4S12101.10, Jcr4S12184.10, Jcr4S12217.10, Jcr4S12457.10, Jcr4S12641.10, Jcr4S12681.10, Jcr4S12772.10, Jcr4S12938.10, Jcr4S12959.30, Jcr4S12974.40, Jcr4S12980.20, Jcr4S13053.50, Jcr4S13063.10, Jcr4S13065.10, Jcr4S13141.10, Jcr4S13166.10, Jcr4S13205.20, Jcr4S13212.40, Jcr4S13234.10, Jcr4S13249.10, Jcr4S13286.20,
Jcr4S13348.10, Jcr4S13376.20, Jcr4S13460.10, Jcr4S13464.10, Jcr4S13630.10, Jcr4S13643.10, Jcr4S13677.10, Jcr4S13693.20, Jcr4S13759.10, Jcr4S13764.60, Jcr4S13815.60, Jcr4S13883.10, Jcr4S14196.30, Jcr4S14316.10, Jcr4S14427.10, Jcr4S14444.10, Jcr4S14582.20, Jcr4S15085.10, Jcr4S15222.10, Jcr4S15309.10, Jcr4S15425.20, Jcr4S15453.10, Jcr4S15466.10, Jcr4S15651.30, Jcr4S15707.20,
Jcr4S15709.10, Jcr4S15771.10, Jcr4S15813.10, Jcr4S15813.20, Jcr4S15904.10, Jcr4S15920.10, Jcr4S15920.40, Jcr4S15945.30, Jcr4S15951.10, Jcr4S15991.10, Jcr4S16001.10, Jcr4S16028.30, Jcr4S16045.10, Jcr4S16059.30, Jcr4S16089.40, Jcr4S16191.10, Jcr4S16278.10, Jcr4S16327.10, Jcr4S16349.10, Jcr4S16387.10, Jcr4S16427.10, Jcr4S16458.10, Jcr4S16470.20, Jcr4S16491.20, Jcr4S16536.10,
Jcr4S16593.10, Jcr4S16620.20, Jcr4S16669.30, Jcr4S16687.40, Jcr4S16710.10, Jcr4S16728.20, Jcr4S16772.10, Jcr4S16922.20, Jcr4S16930.10, Jcr4S16939.10, Jcr4S16952.30, Jcr4S16997.10, Jcr4S17136.10, Jcr4S17436.20, Jcr4S17448.10, Jcr4S17456.10, Jcr4S17612.10, Jcr4S17639.20, Jcr4S17766.10, Jcr4S18130.10, Jcr4S18360.10, Jcr4S18488.10, Jcr4S18698.10, Jcr4S18726.10, Jcr4S18741.10,
Jcr4S18753.10, Jcr4S18921.10, Jcr4S19082.10, Jcr4S19179.10, Jcr4S19185.10, Jcr4S19632.10, Jcr4S19637.10, Jcr4S19649.30, Jcr4S19712.10, Jcr4S19712.20, Jcr4S19726.10, Jcr4S19763.10, Jcr4S19954.10, Jcr4S19981.10, Jcr4S20002.10, Jcr4S20056.20, Jcr4S20078.20, Jcr4S20149.10, Jcr4S20261.10, Jcr4S20278.30, Jcr4S20329.10, Jcr4S20330.10, Jcr4S20382.20, Jcr4S20463.10, Jcr4S20464.20,
Jcr4S20511.10, Jcr4S20577.10, Jcr4S20611.10, Jcr4S20617.10, Jcr4S20649.10, Jcr4S20726.10, Jcr4S20755.10, Jcr4S20781.20, Jcr4S20839.40, Jcr4S20925.10, Jcr4S21053.20, Jcr4S21070.10, Jcr4S21169.10, Jcr4S21270.10, Jcr4S21292.20, Jcr4S21386.10, Jcr4S21388.30, Jcr4S21485.30, Jcr4S21485.40, Jcr4S21493.50, Jcr4S21573.10, Jcr4S21607.30, Jcr4S21631.40, Jcr4S22045.10, Jcr4S22102.10,
Jcr4S22709.10, Jcr4S22737.20, Jcr4S23510.10, Jcr4S23591.10, Jcr4S23928.10, Jcr4S24031.10, Jcr4S24406.10, Jcr4S24459.20, Jcr4S24830.10, Jcr4S25030.10, Jcr4S25376.10, Jcr4S25521.10, Jcr4S25615.10, Jcr4S25768.10, Jcr4S25964.40, Jcr4S26046.10, Jcr4S26138.10, Jcr4S26416.10, Jcr4S26500.10, Jcr4S26512.10, Jcr4S26513.10, Jcr4S26637.10, Jcr4S26648.20, Jcr4S26655.10, Jcr4S26666.10,
Jcr4S26685.20, Jcr4S26685.30, Jcr4S26731.10, Jcr4S26775.10, Jcr4S26776.10, Jcr4S26789.10, Jcr4S26862.10, Jcr4S26865.30, Jcr4S26894.10, Jcr4S26939.20, Jcr4S26968.30, Jcr4S26995.10, Jcr4S27022.10, Jcr4S27093.10, Jcr4S27141.20, Jcr4S27141.30, Jcr4S27189.10, Jcr4S27233.20, Jcr4S27355.10, Jcr4S27456.20, Jcr4S27463.20, Jcr4S27550.20, Jcr4S27560.10, Jcr4S27665.10, Jcr4S27906.10,
Jcr4S27925.10, Jcr4S27955.10, Jcr4S28123.10, Jcr4S28186.10, Jcr4S28242.10, Jcr4S28242.20, Jcr4S28277.10, Jcr4S28299.20, Jcr4S28320.20, Jcr4S28320.30, Jcr4S28332.50, Jcr4S28363.10, Jcr4S28389.30, Jcr4S28440.40, Jcr4S28626.10, Jcr4S28665.30, Jcr4U28881.50, Jcr4U28885.10, Jcr4U28890.10, Jcr4U28896.10, Jcr4U28909.10, Jcr4U28926.20, Jcr4U28971.10, Jcr4U29017.20, Jcr4U29024.30,
Jcr4U29038.30, Jcr4U29054.10, Jcr4U29059.10, Jcr4U29078.10, Jcr4U29175.20, Jcr4U29212.10, Jcr4U29238.10, Jcr4U29246.10, Jcr4U29271.10, Jcr4U29315.20, Jcr4U29380.10, Jcr4U29391.30, Jcr4U29438.10, Jcr4U29459.10, Jcr4U29480.10, Jcr4U29517.10, Jcr4U29612.10, Jcr4U29742.10, Jcr4U29838.20, Jcr4U30253.10, Jcr4U30291.10, Jcr4U30308.10, Jcr4U30361.10, Jcr4U30366.10, Jcr4U30450.20,
Jcr4U30452.10, Jcr4U30465.10, Jcr4U30838.10, Jcr4U30883.10, Jcr4U31089.10, Jcr4U31089.20, Jcr4U31135.20, Jcr4U31147.10, Jcr4U31186.10, Jcr4U31200.10, Jcr4U31238.10, Jcr4U31288.20, Jcr4U31372.10, Jcr4U31486.30, Jcr4U31623.10, Jcr4U31644.10, Jcr4U31650.10, Jcr4U31650.20, Jcr4U31813.10, Jcr4U31818.20, Jcr4U31892.10, Jcr4U31916.10, Jcr4U31938.10, Jcr4U31957.10, Jcr4U32107.10,
Jcr4U32387.10, Jcr4U32465.10, Jcr4U32514.10, Jcr4U32679.10, Jcr4U32723.10, Jcr4U32832.20, Jcr4U32929.10, Jcr4U33119.10, Jcr4U33210.10, Jcr4U33372.20, Jcr4U33438.10, Jcr4U34069.10, Jcr4U34675.10, Jcr4U34840.10, Jcr4U36858.10, Jcr4U38003.10
